NXPH1
Organism: Homo sapiens

Predicted complexes listed under this subunit:
1. NXPH1, LRIT3, GPR107 [hu.MAP3]